One subsystem of phaeogem Chrysoparadoxa australica, a genome-scale metabolic model of Chrysoparadoxa australica: 4 reactions and 4 genes.

1. RXN-17523
   protoheme + 3 dioxygen + 6 a reduced ferredoxin [iron-sulfur] cluster + 8 H+ → (Z,Z)-biliverdin-IX α + Fe2+ + carbon monoxide + 6 an oxidized ferredoxin [iron-sulfur] cluster + 3 H2O  (cytosol)
   Genes: C_australica_Contig_587_5_8

2. 15,16-dihydrobiliverdin:ferredoxin oxidoreductase
   (Z,Z)-biliverdin-IX α + 2 a reduced ferredoxin [iron-sulfur] cluster + 2 H+ → 2 an oxidized ferredoxin [iron-sulfur] cluster + 15,16-dihydrobiliverdin  (cytosol)
   Genes: (C_australica_Contig_1164_3_3) or (C_australica_Contig_342_8_3)

3. (3Z)-phycoerythrobilin:ferredoxin oxidoreductase
   15,16-dihydrobiliverdin + 2 a reduced ferredoxin [iron-sulfur] cluster + 2 H+ → (3Z)-phycoerythrobilin + 2 an oxidized ferredoxin [iron-sulfur] cluster  (cytosol)
   Genes: C_australica_Contig_680_2_3

4. RXN-15985
   (3Z)-phycoerythrobilin → (3E)-phycoerythrobilin  (cytosol)

Genes: C_australica_Contig_1164_3_3, C_australica_Contig_342_8_3, C_australica_Contig_680_2_3, C_australica_Contig_587_5_8

Subsystem: phycoerythrobilin biosynthesis I